Glycosylphosphatidylinositol (GPI)-anchor biosynthesis - Leptinotarsa decemlineata (Colorado potato beetle)
KEGG pathway ldc00563
Organism: Leptinotarsa decemlineata (Colorado potato beetle) (Eukaryotes > Animals > Insects > Coleoptera)
The steps and any description are KEGG's general ones. This genome's genes are matched to them by orthology.
Class: Metabolism > Glycan biosynthesis and metabolism

## GPI-anchor biosynthesis, core oligosaccharide (module M00065, partly present)
1) 1-Phosphatidyl-D-myo-inositol => (GlcNAc)1 (Ino-P)1. UDP-N-acetyl-D-glucosamine + 1-Phosphatidyl-D-myo-inositol <=> UDP + G00143 (R05916, EC 2.4.1.198). Catalysed by phosphatidylinositol N-acetylglucosaminyltransferase subunit A: PIG-A (111514055); phosphatidylinositol N-acetylglucosaminyltransferase subunit H: 111505846; phosphatidylinositol N-acetylglucosaminyltransferase subunit Q: PIG-Q (111514579); phosphatidylinositol N-acetylglucosaminyltransferase subunit P: 111503048.
2) (GlcNAc)1 (Ino-P)1 => (GlcN)1 (Ino-P)1. G00143 + H2O <=> G00144 + Acetate (R05917, EC 3.5.1.89). Catalysed by N-acetylglucosaminylphosphatidylinositol deacetylase: PIG-L (111502722).
3) (GlcN)1 (Ino-P)1 => (GlcN)1 (Ino(acyl)-P)1. G00144 + Palmitoyl-CoA <=> G00145 + CoA (R05918, EC 2.3.-.-). Catalysed by glucosaminylphosphatidylinositol acyltransferase: 111511703.
4) (GlcN)1 (Ino(acyl)-P)1 => (GlcN)1 (Ino(acyl)-P)1 (Man)1. Dolichyl phosphate D-mannose + G00145 <=> Dolichyl phosphate + G00146 (R05919, EC 2.4.1.-). Catalysed by GPI mannosyltransferase 1 subunit M: 111512349; GPI mannosyltransferase 1 subunit X: 111503363.
5) (GlcN)1 (Ino(acyl)-P)1 (Man)1 <=> (GlcN)1 (Ino(acyl)-P)1 (Man)2. G00146 + Dolichyl phosphate D-mannose <=> G13128 + Dolichyl phosphate (R12350, EC 2.4.1.-). Catalysed by GPI mannosyltransferase 2: PIG-V (111505916).
6) (GlcN)1 (Ino(acyl)-P)1 (Man)2 <=> (GlcN)1 (Ino(acyl)-P)1 (Man)2 (EtN)1 (P)1. G13128 + Phosphatidylethanolamine <=> G00148 + 1,2-Diacyl-sn-glycerol (R12351, EC 2.7.-.-). Catalysed by GPI ethanolamine phosphate transferase 1: 111512780.
7) (GlcN)1 (Ino(acyl)-P)1 (Man)2 (EtN)1 (P)1 => (GlcN)1 (Ino(acyl)-P)1 (Man)3 (EtN)1 (P)1. Dolichyl phosphate D-mannose + G00148 <=> Dolichyl phosphate + G00149 (R05922, EC 2.4.1.-). Catalysed by GPI mannosyltransferase 3: PIG-B (111512455).
8) (GlcN)1 (Ino(acyl)-P)1 (Man)3 (EtN)1 (P)1 => (GlcN)1 (Ino(acyl)-P)1 (Man)3 (EtN)2 (P)2. Phosphatidylethanolamine + G00149 <=> 1,2-Diacyl-sn-glycerol + G13044 (R08107, EC 2.7.-.-). Catalysed by GPI ethanolamine phosphate transferase 3 subunit O: PIG-O (111512428).
9) (GlcN)1 (Ino(acyl)-P)1 (Man)3 (EtN)2 (P)2 => (GlcN)1 (Ino(acyl)-P)1 (Man)3 (EtN)3 (P)3. Phosphatidylethanolamine + G13044 <=> 1,2-Diacyl-sn-glycerol + G13152 (R12702, EC 2.7.-.-). Catalysed by ethanolamine phosphate transferase 2 subunit G: PIG-G (111514201).

## GPI-anchor remodeling (module M00983, partly present)
1) C22970 => C22971. Reaction R13398. No gene is listed for this step.
2) C22971 => C22963. C22971 + H2O <=> C22963 + Ethanolamine phosphate (R13399, EC 3.1.-.-). Catalysed by ethanolamine phosphate phosphodiesterase: PGAP5 (111505519).
3) C22963 => C22964. C22963 + H2O <=> C22964 + Unsaturated fatty acid (R13394, EC 3.1.1.-). Catalysed by post-GPI attachment to proteins factor 3: PGAP3 (111501951).
4) C22964 => C22965. C22964 + Stearoyl-CoA <=> C22965 + CoA (R13396, EC 2.3.1.-). Catalysed by post-GPI attachment to proteins factor 2: 111506141, 111512122.

## Further reactions
* Dolichyl phosphate D-mannose + (GlcN)1 (Ino(acyl)-P)1 (Man)3 (EtN)1 (P)1 => (GlcN)1 (Ino(acyl)-P)1 (Man)4 (EtN)1 (P)1. Dolichyl phosphate D-mannose + G00149 <=> Dolichyl phosphate + G00140 (R07129, EC 2.4.1.-). Catalysed by GPI mannosyltransferase 4: PIG-Z (111514475).
* (GlcN)1 (Ino(acyl)-P)1 (Man)4 (EtN)1 (P)1 + Phosphatidylethanolamine => (GlcN)1 (Ino(acyl)-P)1 (Man)4 (EtN)2 (P)2. Phosphatidylethanolamine + G00140 <=> 1,2-Diacyl-sn-glycerol + G00141 (R05923, EC 2.7.-.-). Catalysed by GPI ethanolamine phosphate transferase 3 subunit O: PIG-O.
* (GlcN)1 (Ino(acyl)-P)1 (Man)4 (EtN)2 (P)2 + Phosphatidylethanolamine => (GlcN)1 (Ino(acyl)-P)1 (Man)4 (EtN)3 (P)3. Phosphatidylethanolamine + G00141 <=> 1,2-Diacyl-sn-glycerol + G00151 (R05924, EC 2.7.-.-). Catalysed by ethanolamine phosphate transferase 2 subunit G: PIG-G.
* C22966 => C22967. C22966 + H2O <=> C22967 + Unsaturated fatty acid (R13395, EC 3.1.1.-). Catalysed by post-GPI attachment to proteins factor 3: PGAP3.

## Other genes on the map
* GAA1 (111506738): glycosylphosphatidylinositol anchor attachment 1 protein [K05289]
* PIG-K (111517625): putative GPI-anchor transamidase [K05290]
* PIG-S (111506045): GPI transamidase component PIG-S [K05291]
* PIG-T (111504676): GPI transamidase component PIG-T [K05292]
* PIG-U (111506310): phosphatidylinositol glycan anchor biosynthesis class U protein [K05293]
